A KEGG organism pathway
Organism: Verrucomicrobia bacterium S94 (Prokaryotes > Bacteria > Verrucomicrobiota > unclassified Verrucomicrobia)
Derived from the reference map by orthology, which does not show that the pathway is active here.

Interactions and regulation (reference wiring, genes placed by orthology):
  The complex of fliN + EGM51_08155 [fliM] + EGM51_08220 [fliG] acts indirectly on the complex of EGM51_08175 [motA] + EGM51_08170 [motB].

Genes:
  EGM51_08220: hypothetical protein [K02410]
  EGM51_08155: hypothetical protein [K02416]
  fliN (EGM51_08150): flagellar motor switch protein FliN [K02417]
  EGM51_08175: motility protein A [K02556]
  EGM51_08170: hypothetical protein [K02557]

The pathway described above: Bacterial chemotaxis - Verrucomicrobia bacterium S94
KEGG pathway vbs02030
Class: Cellular Processes > Cell motility

Chemotaxis is the process by which cells sense chemical gradients in their environment and then move towards more favorable conditions. In chemotaxis, events at the receptors control autophosphorylation of the CheA histidine kinase, and the phosphohistidine is the substrate for the response regulator CheY, which catalyzes the transfer of the phosphoryl group to a conserved aspartate. The resulting CheY-P can interact with the switch mechanism in the motor. This interaction causes a change in behavior, such as in direction or speed of rotation of flagella.
